L-methionine biosynthesis via de novo pathway in Prosthecobacter vanneervenii

Class: Amino-acid biosynthesis. Proteins placed by automatic annotation (unreviewed entries).

Sub-pathway: L-homoserine from L-aspartate
Step 1 of 3: aspartate kinase (EC 2.7.2.4). Genes: HNQ65_002053 (A0A7W7YA81)
  L-aspartate + ATP = 4-phospho-L-aspartate + ADP [RHEA:23776]
Step 2 of 3: aspartate-semialdehyde dehydrogenase (EC 1.2.1.11). Genes: asd (HNQ65_004486, A0A7W8DM07)
  L-aspartate 4-semialdehyde + phosphate + NADP(+) = 4-phospho-L-aspartate + NADPH + H(+) [RHEA:24284]
Step 3 of 3: homoserine dehydrogenase (EC 1.1.1.3). Genes: HNQ65_002879 (A0A7W7YBU4)
  L-homoserine + NADP(+) = L-aspartate 4-semialdehyde + NADPH + H(+) [RHEA:15761]

Sub-pathway: L-methionine from L-homocysteine (MetE route)
Step 1 of 1: 5-methyltetrahydropteroyltriglutamate--homocysteine S-methyltransferase (EC 2.1.1.14). Genes: metE (HNQ65_004104, A0A7W7YE65)
  5-methyltetrahydropteroyltri-L-glutamate + L-homocysteine = tetrahydropteroyltri-L-glutamate + L-methionine [RHEA:21196]

Sub-pathway: L-methionine from L-homocysteine (MetH route)
Step 1 of 1: methionine synthase (EC 2.1.1.13). Genes: HNQ65_001856 (A0A7W7Y9X1)
  (6S)-5-methyl-5,6,7,8-tetrahydrofolate + L-homocysteine = (6S)-5,6,7,8-tetrahydrofolate + L-methionine [RHEA:11172]

Sub-pathway: O-acetyl-L-homoserine from L-homoserine
Step 1 of 1: homoserine O-acetyltransferase (EC 2.3.1.31). Genes: metXA (HNQ65_003944, A0A7W7YEF6)
  L-homoserine + acetyl-CoA = O-acetyl-L-homoserine + CoA [RHEA:13701]
